Tetrahydrofolate biosynthesis in Mucilaginibacter polytrichastri

Class: Cofactor biosynthesis. Proteins placed by automatic annotation (unreviewed entries).

Sub-pathway: 2-amino-4-hydroxy-6-hydroxymethyl-7,8-dihydropteridine diphosphate from 7,8-dihydroneopterin triphosphate
Step 3 of 4: dihydroneopterin aldolase (EC 4.1.2.25). Genes: RG47T_1281 (A0A1Q5ZVP1)
  7,8-dihydroneopterin = 6-hydroxymethyl-7,8-dihydropterin + glycolaldehyde [RHEA:10540]

Sub-pathway: 5,6,7,8-tetrahydrofolate from 7,8-dihydrofolate
Step 1 of 1: dihydrofolate reductase (EC 1.5.1.3). Genes: RG47T_0907 (A0A1Q5ZUK9)
  (6S)-5,6,7,8-tetrahydrofolate + NADP(+) = 7,8-dihydrofolate + NADPH + H(+) [RHEA:15009]

Not placed at a step:
Other members. Genes: RG47T_0929 (A0A1Q5ZUT1)
